One subsystem of AGORA2 Klebsiella oxytoca CAV1374, a genome-scale metabolic model of Klebsiella oxytoca CAV1374, version 2.01: 7 reactions and 10 genes.
Reactions are grouped by the subsystem they have in other AGORA2 strains.

reaction | equation | compartment | EC | gene rule | PMID
Sulfate adenyltransferase | ATP + GTP + H2O + sulfate -> 5-adenylyl sulfate(2-) + GDP + phosphate + Diphosphate | cytoplasm | 2.7.7.4 | Klebsiella_oxytoca_CAV1374__.RAST.CDS.1576 and Klebsiella_oxytoca_CAV1374__.RAST.CDS.1575 | -
sulfite reductase (NADPH2) | 3 H2O + Hydrogen sulfide + 3 NADP+ <-> 5 H+ + 3 NADPH + Sulfite | cytoplasm | 1.8.2.2 | Klebsiella_oxytoca_CAV1374__.RAST.CDS.1567 and Klebsiella_oxytoca_CAV1374__.RAST.CDS.1568 | -
Thiosulfate Sulfurtransferase | hydrogen cyanide + thiosulfate(2-) <-> H+ + Sulfite + thiocyanate | cytoplasm | 2.8.1.1 | Klebsiella_oxytoca_CAV1374__.RAST.CDS.777 | -
Taurine dioxygenase | 2-Oxoglutarate + O2 + Taurine -> Aminoacetaldehyde + CO2 + H+ + Sulfite + Succinate | cytoplasm | 1.14.11.17 | Klebsiella_oxytoca_CAV1374__.RAST.CDS.5211 | -
FMN-dependent monooxygenase taurine | Reduced FMN + O2 + Taurine -> Aminoacetaldehyde + FMN + H2O + H+ + Sulfite | cytoplasm | - | Klebsiella_oxytoca_CAV1374__.RAST.CDS.1539 or Klebsiella_oxytoca_CAV1374__.RAST.CDS.2887 | -
AMP,sulfite:thioredoxin-disulfide oxidoreductase(adenosine-5-phosphosulfate-forming) | H2O + Phosphoadenosine phosphosulfate + Reduced thioredoxin -> AMP + 2 H+ + phosphate + Sulfite + Oxidized thioredoxin | cytoplasm | 1.8.4.10 | unknown gene and Klebsiella_oxytoca_CAV1374__.RAST.CDS.1569 | -
Thioredoxin reductase (EC 1.8.1.9) | H+ + NADPH + Oxidized thioredoxin <-> NADP+ + Reduced thioredoxin | cytoplasm | 1.8.1.9 | Klebsiella_oxytoca_CAV1374__.RAST.CDS.4506 | -

Genes: Klebsiella_oxytoca_CAV1374__.RAST.CDS.1569, Klebsiella_oxytoca_CAV1374__.RAST.CDS.1576, Klebsiella_oxytoca_CAV1374__.RAST.CDS.1575, Klebsiella_oxytoca_CAV1374__.RAST.CDS.1567, Klebsiella_oxytoca_CAV1374__.RAST.CDS.1568, Klebsiella_oxytoca_CAV1374__.RAST.CDS.5211, Klebsiella_oxytoca_CAV1374__.RAST.CDS.1539, Klebsiella_oxytoca_CAV1374__.RAST.CDS.2887, Klebsiella_oxytoca_CAV1374__.RAST.CDS.777, Klebsiella_oxytoca_CAV1374__.RAST.CDS.4506

Subsystem: Sulfur metabolism